Phosphatidylglycerol biosynthesis in Mucor circinelloides 1006PhL

Class: Phospholipid metabolism. Proteins placed by automatic annotation (unreviewed entries).

Sub-pathway: phosphatidylglycerol from CDP-diacylglycerol
Step 1 of 2: CDP-diacylglycerol--glycerol-3-phosphate 1-phosphatidyltransferase (EC 2.7.8.5). Genes: HMPREF1544_00004 (S2KKL1)
  a CDP-1,2-diacyl-sn-glycerol + sn-glycerol 3-phosphate = a 1,2-diacyl-sn-glycero-3-phospho-(1'-sn-glycero-3'-phosphate) + CMP + H(+) [RHEA:12593]
